Riboflavin biosynthesis in Roseovarius nanhaiticus

Class: Cofactor biosynthesis. Proteins placed by automatic annotation (unreviewed entries).

Sub-pathway: 2-hydroxy-3-oxobutyl phosphate from D-ribulose 5-phosphate
Step 1 of 1: 3,4-dihydroxy-2-butanone-4-phosphate synthase (EC 4.1.99.12). Genes: ribB (SAMN05421666_2753, A0A1N7HD51)
  D-ribulose 5-phosphate = (2S)-2-hydroxy-3-oxobutyl phosphate + formate + H(+) [RHEA:18457]

Sub-pathway: 5-amino-6-(D-ribitylamino)uracil from GTP
Step 1 of 4: GTP cyclohydrolase II (EC 3.5.4.25). Genes: ribA (SAMN05421666_1579, A0A1N7G1G0), ribA (SAMN05421666_3216, A0A1N7HK19)
  GTP + 4 H2O = 2,5-diamino-6-hydroxy-4-(5-phosphoribosylamino)-pyrimidine + formate + 2 phosphate + 3 H(+) [RHEA:23704]
Step 2 of 4: diaminohydroxyphosphoribosylaminopyrimidine deaminase (EC 3.5.4.26); 5-amino-6-(5-phosphoribosylamino)uracil reductase (EC 1.1.1.193). Genes: SAMN05421666_1057 (A0A1N7FHV6)
  2,5-diamino-6-hydroxy-4-(5-phosphoribosylamino)-pyrimidine + H2O + H(+) = 5-amino-6-(5-phospho-D-ribosylamino)uracil + NH4(+) [RHEA:21868]
  5-amino-6-(5-phospho-D-ribitylamino)uracil + NADP(+) = 5-amino-6-(5-phospho-D-ribosylamino)uracil + NADPH + H(+) [RHEA:17845]

Sub-pathway: riboflavin from 2-hydroxy-3-oxobutyl phosphate and 5-amino-6-(D-ribitylamino)uracil
Step 1 of 2: 6,7-dimethyl-8-ribityllumazine synthase (EC 2.5.1.78). Genes: ribH (SAMN05421666_2754, A0A1N7HCM4)
  (2S)-2-hydroxy-3-oxobutyl phosphate + 5-amino-6-(D-ribitylamino)uracil = 6,7-dimethyl-8-(1-D-ribityl)lumazine + phosphate + 2 H2O + H(+) [RHEA:26152]
